Isomerases: racemases and epimerases (EC 5.1) in the metabolic network rhea_DICTD of Dictyoglomus turgidum (strain DSM 6724 / Z-1310)

- NAD(P)H-hydrate epimerase: (6S)-NADHX <=> (6R)-NADHX [generic compartment 1]. Genes: Dtur_1617. EC 5.1.99.6
- NAD(P)H-hydrate epimerase: (6S)-NADPHX <=> (6R)-NADPHX [generic compartment 1]. Genes: Dtur_1617. EC 5.1.99.6
- cellobiose epimerase: D-cellobiose <=> beta-D-glucosyl-(1->4)-beta-D-mannose [generic compartment 1]. Genes: Dtur_0652. EC 5.1.3.11
